Organism: Tepidanaerobacter syntrophicus. Proteins placed by automatic annotation (unreviewed entries).

Sub-pathway: D-glyceraldehyde 3-phosphate and acetaldehyde from 2-deoxy-alpha-D-ribose 1-phosphate
Step 2 of 2: deoxyribose-phosphate aldolase (EC 4.1.2.4). Genes: deoC (TSYNT_7461, A0A0U9HH45), deoC (TSYNT_173, A0A0U9I2N9)
  2-deoxy-D-ribose 5-phosphate = D-glyceraldehyde 3-phosphate + acetaldehyde [RHEA:12821]

Pathway: 2-deoxy-D-ribose 1-phosphate degradation (carbohydrate degradation) in Tepidanaerobacter syntrophicus.
